Organism: Pseudoroseicyclus aestuarii. Proteins placed by automatic annotation (unreviewed entries).

Sub-pathway: UMP from uracil
Step 1 of 1: uracil phosphoribosyltransferase (EC 2.4.2.9). Genes: upp (DFP88_101297, A0A318SYX5)
  UMP + diphosphate = 5-phospho-alpha-D-ribose 1-diphosphate + uracil [RHEA:13017]

Pathway: UMP biosynthesis via salvage pathway (pyrimidine metabolism) in Pseudoroseicyclus aestuarii.
